A KEGG organism pathway
Organism: Gekko japonicus (Schlegel's Japanese gecko) (Eukaryotes > Animals > Reptiles > Squamata)
Genes are placed on KEGG's reference pathway by orthology. The organism may not use every step.

Reactions:
- Capecitabine (JAN/USP/INN) => 5'-Deoxy-5-fluorocytidine. Capecitabine + H2O <=> 5'-Deoxy-5-fluorocytidine + 1-Pentanol + CO2 (R08220, EC 3.1.1.1). Catalysed by carboxylesterase 1: CES1 (107110324); carboxylesterase 2: 107110321.
- 5'-Deoxy-5-fluorocytidine => Doxifluridine (JP19/INN). 5'-Deoxy-5-fluorocytidine + H2O <=> 5'-Deoxy-5-fluorouridine + Ammonia (R08221, EC 3.5.4.5). Catalysed by cytidine deaminase: CDA (107124499); cytidine deaminase: CDADC1 (107113389).
- Doxifluridine (JP19/INN) => Fluorouracil (JP19/USP/INN). 5'-Deoxy-5-fluorouridine + Orthophosphate <=> 5-FU + 5-Deoxyribose-1-phosphate (R08222, EC 2.4.2.4). Catalysed by thymidine phosphorylase: TYMP (107111916).
- Fluorouracil (JP19/USP/INN) => 5,6-Dihydro-5-fluorouracil. 5-FU + NADPH + H+ <=> 5,6-Dihydro-5-fluorouracil + NADP+ (R08226, EC 1.3.1.2). Catalysed by dihydropyrimidine dehydrogenase (NADP+): 107121000.
- 5,6-Dihydro-5-fluorouracil => alpha-Fluoro-beta-ureidopropionic acid. 5,6-Dihydro-5-fluorouracil + H2O <=> alpha-Fluoro-beta-ureidopropionic acid (R08227, EC 3.5.2.2). Catalysed by dihydropyrimidinase: DPYS (107107063).
- alpha-Fluoro-beta-ureidopropionic acid => alpha-Fluoro-beta-alanine. alpha-Fluoro-beta-ureidopropionic acid + H2O <=> alpha-Fluoro-beta-alanine + CO2 + Ammonia (R08228, EC 3.5.1.6). Catalysed by beta-ureidopropionase: UPB1 (107115099).
- Fluorouracil (JP19/USP/INN) <=> 5-Fluorouridine. 5-FU + alpha-D-Ribose 1-phosphate <=> 5-Fluorouridine + Orthophosphate (R08229, EC 2.4.2.3). Catalysed by uridine phosphorylase: UPP2 (107110735), 107124843, 107124844.
- 5-Fluorouridine => 5-Fluorouridine monophosphate. 5-Fluorouridine + ATP <=> 5-Fluorouridine monophosphate + ADP (R08232, EC 2.7.1.48). Catalysed by uridine kinase: UCK1 (107109056), UCKL1 (107111406), 107113785, UCK2 (107125002).
- 5-Fluorouridine monophosphate => 5-Fluorouridine diphosphate. ATP + 5-Fluorouridine monophosphate <=> ADP + 5-Fluorouridine diphosphate (R11891, EC 2.7.4.14). Catalysed by UMP-CMP kinase: CMPK1 (107121335).
- 5-Fluorouridine diphosphate => 5-Fluorodeoxyuridine diphosphate. 5-Fluorodeoxyuridine diphosphate + Thioredoxin disulfide + H2O <=> 5-Fluorouridine diphosphate + Thioredoxin (R11893, EC 1.17.4.1). Catalysed by ribonucleoside-diphosphate reductase subunit M1: RRM1 (107122175); ribonucleoside-diphosphate reductase subunit M2: RRM2 (107109636), RRM2B (107124672).
- 5-Fluorodeoxyuridine diphosphate => 5-Fluorodeoxyuridine triphosphate. ATP + 5-Fluorodeoxyuridine diphosphate <=> ADP + 5-Fluorodeoxyuridine triphosphate (R11895, EC 2.7.4.6). Catalysed by nucleoside-diphosphate kinase: 107106272, NME6 (107106966), NME7 (107110298), 107118130, 107118131, NME4 (107126197).
- 5-Fluorodeoxyuridine triphosphate => 5-Fluorodeoxyuridine monophosphate. 5-Fluorodeoxyuridine triphosphate + H2O <=> 5-Fluorodeoxyuridine monophosphate + Diphosphate (R11896, EC 3.6.1.23). Catalysed by dUTP diphosphatase: DUT (107110935).
- 5-Fluorodeoxyuridine monophosphate => 5-Fluorodeoxyuridine diphosphate. ATP + 5-Fluorodeoxyuridine monophosphate <=> ADP + 5-Fluorodeoxyuridine diphosphate (R11892, EC 2.7.4.14). Catalysed by UMP-CMP kinase: CMPK1.
- 5-Fluorouridine diphosphate => 5-Fluorouridine triphosphate. ATP + 5-Fluorouridine diphosphate <=> ADP + 5-Fluorouridine triphosphate (R11894, EC 2.7.4.6). Catalysed by nucleoside-diphosphate kinase: 107106272, NME6, NME7, 107118130, 107118131, NME4.
- Fluorouracil (JP19/USP/INN) <=> Floxuridine (USP/INN). 5-FU + 2-Deoxy-D-ribose 1-phosphate <=> 5-Fluorodeoxyuridine + Orthophosphate (R08230, EC 2.4.2.4). Catalysed by thymidine phosphorylase: TYMP.
- Floxuridine (USP/INN) => 5-Fluorodeoxyuridine monophosphate. 5-Fluorodeoxyuridine + ATP <=> 5-Fluorodeoxyuridine monophosphate + ADP (R08233, EC 2.7.1.21). Catalysed by thymidine kinase: TK2 (107121355), TK1 (107123326).
- Fluorouracil (JP19/USP/INN) => 5-Fluorouridine monophosphate. 5-FU + 5-Phospho-alpha-D-ribose 1-diphosphate <=> 5-Fluorouridine monophosphate + Diphosphate (R08231, EC 2.4.2.10). Catalysed by uridine monophosphate synthetase: UMPS (107105610).
- Mercaptopurine (INN) => 6-Thiourate. 6-Mercaptopurine + 2 H2O + 2 Oxygen <=> 6-Thiourate + 2 Hydrogen peroxide (R08235, EC 1.17.3.2). Catalysed by xanthine dehydrogenase/oxidase: XDH (107112582).
- Mercaptopurine (INN) => 6-Methylmercaptopurine. 6-Mercaptopurine + S-Adenosyl-L-methionine <=> 6-Methylmercaptopurine + S-Adenosyl-L-homocysteine (R08236, EC 2.1.1.67). Catalysed by thiopurine S-methyltransferase: TPMT (107107479).
- 6-Methylmercaptopurine => 6-Methylthiopurine 5'-monophosphate ribonucleotide. 6-Methylmercaptopurine + 5-Phospho-alpha-D-ribose 1-diphosphate <=> 6-Methylthiopurine 5'-monophosphate ribonucleotide + Diphosphate (R08238, EC 2.4.2.8). Catalysed by hypoxanthine phosphoribosyltransferase: 107109347, HPRT1 (107115642).
- Mercaptopurine (INN) => 6-Thioinosine-5'-monophosphate. 6-Mercaptopurine + 5-Phospho-alpha-D-ribose 1-diphosphate <=> 6-Thioinosine-5'-monophosphate + Diphosphate (R08237, EC 2.4.2.8). Catalysed by hypoxanthine phosphoribosyltransferase: 107109347, HPRT1.
- 6-Thioinosine-5'-monophosphate => 6-Methylthiopurine 5'-monophosphate ribonucleotide. 6-Thioinosine-5'-monophosphate + S-Adenosyl-L-methionine <=> 6-Methylthiopurine 5'-monophosphate ribonucleotide + S-Adenosyl-L-homocysteine (R08239, EC 2.1.1.67). Catalysed by thiopurine S-methyltransferase: TPMT.
- 6-Thioinosine-5'-monophosphate => 6-Thioxanthine 5'-monophosphate. 6-Thioinosine-5'-monophosphate + NAD+ + H2O <=> 6-Thioxanthine 5'-monophosphate + NADH + H+ (R08240, EC 1.1.1.205). Catalysed by IMP dehydrogenase: IMPDH1 (107111949), IMPDH2 (107119594).
- 6-Thioxanthine 5'-monophosphate => 6-Thioguanosine monophosphate. 6-Thioxanthine 5'-monophosphate + ATP + L-Glutamine + H2O <=> 6-Thioguanosine monophosphate + AMP + Diphosphate + L-Glutamate (R08244, EC 6.3.5.2). Catalysed by GMP synthase (glutamine-hydrolysing): GMPS (107122438).
- 6-Thioguanosine monophosphate => 6-Methylthioguanosine monophosphate. 6-Thioguanosine monophosphate + S-Adenosyl-L-methionine <=> 6-Methylthioguanosine monophosphate + S-Adenosyl-L-homocysteine (R08246, EC 2.1.1.67). Catalysed by thiopurine S-methyltransferase: TPMT.
- 6-Mercaptopurine ribonucleoside triphosphate => 6-Thioinosine-5'-monophosphate. 6-Mercaptopurine ribonucleoside triphosphate + H2O <=> 6-Thioinosine-5'-monophosphate + Diphosphate (R08243, EC 3.6.1.66). Catalysed by XTP/dITP diphosphohydrolase: ITPA (107121046).
- Tioguanine (INN) => 6-Thioguanosine monophosphate. Thioguanine + 5-Phospho-alpha-D-ribose 1-diphosphate <=> 6-Thioguanosine monophosphate + Diphosphate (R08245, EC 2.4.2.8). Catalysed by hypoxanthine phosphoribosyltransferase: 107109347, HPRT1.
- Isoniazid (JP19/USP/INN) => N-Acetylisoniazid. Acetyl-CoA + Isoniazid <=> CoA + N-Acetylisoniazid (R08248, EC 2.3.1.5). Catalysed by arylamine N-acetyltransferase: 107109832, NAT1 (107109835).
- N-Acetylisoniazid => Isonicotinic acid + Acetylhydrazine. N-Acetylisoniazid + H2O <=> Acetylhydrazine + Isonicotinic acid (R08249, EC 3.1.1.1). Catalysed by carboxylesterase 1: CES1.
- Acetylhydrazine => N,N'-Diacetylhydrazine. Acetyl-CoA + Acetylhydrazine <=> CoA + N,N'-Diacetylhydrazine (R08250, EC 2.3.1.5). Catalysed by arylamine N-acetyltransferase: 107109832, NAT1.
- Hydrazine => Acetylhydrazine. Acetyl-CoA + Hydrazine <=> CoA + Acetylhydrazine (R11902, EC 2.3.1.5). Catalysed by arylamine N-acetyltransferase: 107109832, NAT1.
- Hepatotoxins => R-S-Glutathione. Hepatotoxins + Glutathione <=> R-S-Glutathione (R11905, EC 2.5.1.18). Catalysed by glutathione S-transferase: 107106413, 107106427, 107108529, 107108540, 107108550, MGST2 (107110794), 107111337, 107113272, 107113273, 107113275, 107113276, 107113278, 107114175, MGST3 (107116877), GSTO1 (107117925), 107122241; glutathione S-transferase P: GSTP1 (107112617).
- Isoniazid (JP19/USP/INN) => Hydrazine + Isonicotinic acid. Isoniazid + H2O <=> Isonicotinic acid + Hydrazine (R08251, EC 3.1.1.1). Catalysed by carboxylesterase 1: CES1.
- Irinotecan (INN) => SN-38. Irinotecan + H2O <=> SN-38 + 1,4'-Bipiperidine-1'-carboxylic acid (R08255, EC 3.1.1.1). Catalysed by carboxylesterase 1: CES1; carboxylesterase 2: 107110321.
- SN-38 => SN38 glucuronide. SN-38 + UDP-glucuronate <=> SN38 glucuronide + UDP (R08259, EC 2.4.1.17). Catalysed by glucuronosyltransferase: 107108341, 107112748, 107112749, 107112751, 107112753, 107112757.
- SN38 glucuronide => SN-38. SN38 glucuronide + H2O <=> SN-38 + D-Glucuronate (R08260, EC 3.2.1.31). Catalysed by beta-glucuronidase: GUSB (107112481).
- NPC => SN-38. NPC + H2O <=> SN-38 + 4-Amino-1-piperidinecarboxylic acid (R08258, EC 3.1.1.1). Catalysed by carboxylesterase 1: CES1; carboxylesterase 2: 107110321.
- Isoniazid (JP19/USP/INN) => Isonicotinoyl radical. Isoniazid + Hydrogen peroxide <=> Isonicotinoyl radical + Diimine + 2 H2O (R11906, EC 1.11.2.2). Catalysed by myeloperoxidase: 107112485.

Name of this pathway: Drug metabolism - other enzymes - Gekko japonicus (Schlegel's Japanese gecko)
KEGG pathway gja00983
Class: Metabolism > Xenobiotics biodegradation and metabolism
